RNA processing > organelle machinery > RNA modification > C-to-U RNA editing > PPR-type RNA editing factor activities > RNA editing factor (MEF29)
Vanilla planifolia, MapMan bin assignment (PLAZA 5.0)

Identifier: 16.11.3.3.4.22
Parent bin: RNA processing > organelle machinery > RNA modification > C-to-U RNA editing > PPR-type RNA editing factor activities

Genes assigned to this bin (2):
- HPP92_018675
- HPP92_018692
